MapMan bin: Protein biosynthesis > organelle machinery > plastidial ribosome > large ribosomal subunit proteome > component psRPL24
Species: Medicago truncatula
Database: MapMan bin assignment (PLAZA 5.0)
Identifier: 17.7.2.1.22
Parent bin: Protein biosynthesis > organelle machinery > plastidial ribosome > large ribosomal subunit proteome

Genes assigned to this bin (1):
- Medtr2g082410
